Transport, extracellular in Methyloceanibacter caenitepidi Gela4
Subsystem of EMBL GEMs Methyloceanibacter caenitepidi Gela4, a genome-scale metabolic model of Methyloceanibacter caenitepidi Gela4. It holds 31 reactions and 18 genes.
The model file names no subsystems; reactions are grouped by the subsystem or pathway that their identifiers have in BiGG, VMH, KEGG or MetaCyc, so a group may be only a fragment of its pathway.

- Acetoacetate [extracellular space] + H+ [extracellular space] <-> Acetoacetate [cytosol] + H+ [cytosol]. Acetoacetate transport via proton symport, no gene assigned.
- Acetaldehyde [extracellular space] <-> Acetaldehyde [cytosol]. Acetaldehyde reversible transport, spontaneous (no gene).
- L-Alanine [extracellular space] + H+ [extracellular space] <-> L-Alanine [cytosol] + H+ [cytosol]. L alanine reversible transport via proton symport, encoded by WP_045369393.1.
- L-Alanine [extracellular space] + Sodium [extracellular space] -> L-Alanine [cytosol] + Sodium [cytosol]. Alanine-Sodium symporter, encoded by WP_045369393.1.
- D Arabinose [extracellular space] <-> D Arabinose [cytosol]. D arabinose reversible transport, no gene assigned.
- L-Arginine [extracellular space] <-> L-Arginine [cytosol]. ARGtiDF, encoded by WP_045365248.1.
- Butyrate (n-C4:0) [extracellular space] + H+ [extracellular space] <-> Butyrate (n-C4:0) [cytosol] + H+ [cytosol]. Butyrate transport via proton symport, reversible, no gene assigned.
- Benzoate [extracellular space] <-> Benzoate [cytosol]. Benzoate transport (diffusion), spontaneous (no gene).
- CO2 [extracellular space] <-> CO2 [cytosol]. CO2 transporter via diffusion, spontaneous (no gene).
- Deoxyadenosine [extracellular space] + H+ [extracellular space] -> Deoxyadenosine [cytosol] + H+ [cytosol]. Deoxyadenosine transport in via proton symport, encoded by WP_045369313.1.
- Deoxycytidine [extracellular space] + H+ [extracellular space] -> Deoxycytidine [cytosol] + H+ [cytosol]. Deoxycytidine transport in via proton symport, encoded by WP_045369313.1.
- ATP [cytosol] + H2O [cytosol] + Deoxyribose [extracellular space] -> ADP [cytosol] + H+ [cytosol] + Phosphate [cytosol] + Deoxyribose [cytosol]. Deoxyribose transport via ABC system, no gene assigned.
- Deoxyuridine [extracellular space] + H+ [extracellular space] -> Deoxyuridine [cytosol] + H+ [cytosol]. Deoxyuridine transport in via proton symport, encoded by WP_045369313.1.
- D-Glucose [extracellular space] + H+ [extracellular space] -> D-Glucose [cytosol] + H+ [cytosol]. D-glucose transport in via proton symport, encoded by WP_045364121.1.
- Glycine [extracellular space] + H+ [extracellular space] <-> Glycine [cytosol] + H+ [cytosol]. Glycine reversible transport via proton symport, encoded by WP_045369393.1.
- H2O [extracellular space] <-> H2O [cytosol]. H2O transport via diffusion, encoded by WP_045367817.1 (can also be spontaneous).
- Hydrogen sulfide [extracellular space] <-> Hydrogen sulfide [cytosol]. H2St, spontaneous (no gene).
- H+ [extracellular space] + Potassium [extracellular space] -> H+ [cytosol] + Potassium [cytosol]. Potassium reversible transport  via proton symport, encoded by WP_082025693.1.
- H+ [extracellular space] + L-Lactate [extracellular space] <-> H+ [cytosol] + L-Lactate [cytosol]. L lactate reversible transport via proton symport, no gene assigned.
- L-Lysine [extracellular space] <-> L-Lysine [cytosol]. LYStiDF, encoded by WP_045365248.1.
- Sodium [cytosol] + H+ [extracellular space] -> H+ [cytosol] + Sodium [extracellular space]. Sodium proton antiporter  HNA is 11, encoded by WP_045366273.1 or WP_045367715.1 or WP_045367717.1 or WP_045367721.1 or WP_045367935.1 or WP_082025631.1.
- Ammonium [extracellular space] <-> Ammonium [cytosol]. Ammonia reversible transport, encoded by WP_045364754.1 or WP_045368104.1 (can also be spontaneous).
- O2 [extracellular space] <-> O2 [cytosol]. O2 transport  diffusion, spontaneous (no gene).
- Ornithine [extracellular space] <-> Ornithine [cytosol]. Ornithine transport via diffusion, encoded by WP_045365248.1.
- H+ [extracellular space] + Orotate [extracellular space] -> H+ [cytosol] + Orotate [cytosol]. Orotic acid transport inout via proton symporter, no gene assigned.
- H+ [extracellular space] + Phosphate [extracellular space] <-> H+ [cytosol] + Phosphate [cytosol]. Phosphate reversible transport via symport, encoded by WP_045368633.1 or WP_045368708.1.
- H+ [extracellular space] + L-Proline [extracellular space] <-> H+ [cytosol] + L-Proline [cytosol]. L proline reversible transport via proton symport, encoded by WP_045366853.1.
- Pyridoxine [extracellular space] <-> Pyridoxine [cytosol]. Pyridoxine transport via diffusion, no gene assigned.
- 2 Sodium [extracellular space] + Sulfate [extracellular space] -> 2 Sodium [cytosol] + Sulfate [cytosol]. SO4t4 2, encoded by WP_045369540.1.
- Uracil [extracellular space] <-> Uracil [cytosol]. Uracil transport via facilated diffusion, no gene assigned.
- H+ [extracellular space] + Uridine [extracellular space] -> H+ [cytosol] + Uridine [cytosol]. Uridine transport in via proton symport, encoded by WP_045369313.1.